Pinene, camphor and geraniol degradation - Salinispora tropica
KEGG pathway stp00907
Organism: Salinispora tropica (Prokaryotes > Bacteria > Actinomycetota > Salinispora)
Projected from a reference pathway through KEGG orthologs, so not all of it need apply to this organism.
Class: Metabolism > Metabolism of terpenoids and polyketides

## Reactions
3-Hydroxy-3-(4-methylpent-3-en-1-yl)glutaryl-CoA => 7-Methyl-3-oxo-6-octenoyl-CoA. 3-Hydroxy-3-(4-methylpent-3-en-1-yl)glutaryl-CoA <=> 7-Methyl-3-oxo-6-octenoyl-CoA + Acetate (R08090, EC 4.1.3.4). Catalysed by hydroxymethylglutaryl-CoA lyase: Strop_0026.
7-Methyl-3-oxo-6-octenoyl-CoA => 5-Methylhex-4-enoyl-CoA. 7-Methyl-3-oxo-6-octenoyl-CoA + CoA <=> 5-Methylhex-4-enoyl-CoA + Acetyl-CoA (R08091, EC 2.3.1.16). Catalysed by acetyl-CoA acyltransferase: Strop_1527, Strop_2608, Strop_2613, Strop_4479.
(2E)-5-Methylhexa-2,4-dienoyl-CoA => 3-Hydroxy-5-methylhex-4-enoyl-CoA. (2E)-5-Methylhexa-2,4-dienoyl-CoA + H2O <=> 3-Hydroxy-5-methylhex-4-enoyl-CoA (R08093, EC 4.2.1.17). Catalysed by enoyl-CoA hydratase: Strop_1206.
5-Methyl-3-oxo-4-hexenoyl-CoA => 3-Methylcrotonyl-CoA. 5-Methyl-3-oxo-4-hexenoyl-CoA + CoA <=> 3-Methylcrotonyl-CoA + Acetyl-CoA (R08095, EC 2.3.1.16). Catalysed by acetyl-CoA acyltransferase: Strop_1527, Strop_2608, Strop_2613, Strop_4479.
cis-2-Methyl-5-isopropylhexa-2,5-dienoyl-CoA => 3-Hydroxy-2,6-dimethyl-5-methylene-heptanoyl-CoA. cis-2-Methyl-5-isopropylhexa-2,5-dienoyl-CoA + H2O <=> 3-Hydroxy-2,6-dimethyl-5-methylene-heptanoyl-CoA (R06411, EC 4.2.1.17). Catalysed by enoyl-CoA hydratase: Strop_1206.
trans-2-Methyl-5-isopropylhexa-2,5-dienoyl-CoA => 3-Hydroxy-2,6-dimethyl-5-methylene-heptanoyl-CoA. trans-2-Methyl-5-isopropylhexa-2,5-dienoyl-CoA + H2O <=> 3-Hydroxy-2,6-dimethyl-5-methylene-heptanoyl-CoA (R06412, EC 4.2.1.17). Catalysed by enoyl-CoA hydratase: Strop_1206.
